N(7)-methylguanine-tRNA biosynthesis in Jeotgalibacillus malaysiensis

Class: tRNA modification. Proteins placed by automatic annotation (unreviewed entries).

Member: tRNA (guanine(46)-N(7))-methyltransferase (EC 2.1.1.33). Genes: trmB (JMA_25090, A0A0B5ANY9)
  guanosine(46) in tRNA + S-adenosyl-L-methionine = N(7)-methylguanosine(46) in tRNA + S-adenosyl-L-homocysteine [RHEA:42708]
